Lipopolysaccharide biosynthesis in Legionella antarctica

Class: Bacterial outer membrane biogenesis. Proteins placed by automatic annotation (unreviewed entries).

Member: 3-deoxy-8-phosphooctulonate synthase (EC 2.5.1.55). Genes: kdsA (TUM19329_10780, A0A6F8T3G8)
  D-arabinose 5-phosphate + phosphoenolpyruvate + H2O = 3-deoxy-alpha-D-manno-2-octulosonate-8-phosphate + phosphate [RHEA:14053]
